MapMan bin: Cellular respiration > oxidative phosphorylation > cytochrome c reductase complex > Rieske iron-sulphur component UCR1
Species: Lotus japonicus
Database: MapMan bin assignment (PLAZA 5.0)
Identifier: 2.4.3.4
Parent bin: Cellular respiration > oxidative phosphorylation > cytochrome c reductase complex

Genes assigned to this bin (2):
- Lj2g0020160
- Lj1g0001102
